L-serine biosynthesis in Cryobacterium mannosilyticum

Class: Amino-acid biosynthesis. Proteins placed by automatic annotation (unreviewed entries).

Sub-pathway: L-serine from 3-phospho-D-glycerate
Step 1 of 3: phosphoglycerate dehydrogenase (EC 1.1.1.95); 2-oxoglutarate reductase (EC 1.1.1.399). Genes: E3O32_00765 (A0A4R8WES3)
  (2R)-3-phosphoglycerate + NAD(+) = 3-phosphooxypyruvate + NADH + H(+) [RHEA:12641]
  (R)-2-hydroxyglutarate + NAD(+) = 2-oxoglutarate + NADH + H(+) [RHEA:49612]
Step 2 of 3: phosphoserine transaminase (EC 2.6.1.52). Genes: E3O32_03125 (A0A4R8WEK5)
  O-phospho-L-serine + 2-oxoglutarate = 3-phosphooxypyruvate + L-glutamate [RHEA:14329]
  4-(phosphooxy)-L-threonine + 2-oxoglutarate = (R)-3-hydroxy-2-oxo-4-phosphooxybutanoate + L-glutamate [RHEA:16573]
Step 3 of 3: phosphoserine phosphatase (EC 3.1.3.3). Genes: serB (E3O32_02270, A0A4R8WDB9)
  O-phospho-D-serine + H2O = D-serine + phosphate [RHEA:24873]
  O-phospho-L-serine + H2O = L-serine + phosphate [RHEA:21208]
